S-adenosyl-L-methionine biosynthesis in Pseudomonas berkeleyensis

Class: Amino-acid biosynthesis. Proteins placed by automatic annotation (unreviewed entries).

Sub-pathway: S-adenosyl-L-methionine from L-methionine
Step 1 of 1: methionine adenosyltransferase (EC 2.5.1.6). Genes: metK (HS968_02455, A0A7G5DQB8)
  L-methionine + ATP + H2O = S-adenosyl-L-methionine + phosphate + diphosphate [RHEA:21080]
